Pathway: Inositol phosphate metabolism - Rhizobium laguerreae
KEGG pathway rlw00562
Organism: Rhizobium laguerreae (Prokaryotes > Bacteria > Alphaproteobacteria > Rhizobium)
Derived from the reference map by orthology, which does not show that the pathway is active here.
Class: Metabolism > Carbohydrate metabolism

## Reactions
1D-myo-Inositol 3-phosphate => myo-Inositol. 1D-myo-Inositol 3-phosphate + H2O <=> myo-Inositol + Orthophosphate (R01187, EC 3.1.3.25). Catalysed by myo-inositol-1(or 4)-monophosphatase: RlegWSM1455_17985, RlegWSM1455_32440, RlegWSM1455_32650, RlegWSM1455_02490.
Inositol 1-phosphate => myo-Inositol. Inositol 1-phosphate + H2O <=> myo-Inositol + Orthophosphate (R01185, EC 3.1.3.25). Catalysed by myo-inositol-1(or 4)-monophosphatase: RlegWSM1455_17985, RlegWSM1455_32440, RlegWSM1455_32650, RlegWSM1455_02490.
myo-Inositol <=> 2,4,6/3,5-Pentahydroxycyclohexanone. myo-Inositol + NAD+ <=> 2,4,6/3,5-Pentahydroxycyclohexanone + NADH + H+ (R01183, EC 1.1.1.18). Catalysed by myo-inositol 2-dehydrogenase / D-chiro-inositol 1-dehydrogenase: iolG (RlegWSM1455_15955), RlegWSM1455_24400.
2,4,6/3,5-Pentahydroxycyclohexanone <=> 3D-3,5/4-Trihydroxycyclohexane-1,2-dione. 2,4,6/3,5-Pentahydroxycyclohexanone <=> 3D-3,5/4-Trihydroxycyclohexane-1,2-dione + H2O (R02782, EC 4.2.1.44). Catalysed by inosose dehydratase: iolE (RlegWSM1455_25845), RlegWSM1455_05295, iolE (RlegWSM1455_05710).
3D-3,5/4-Trihydroxycyclohexane-1,2-dione => 5-Deoxy-D-glucuronate. 3D-3,5/4-Trihydroxycyclohexane-1,2-dione + H2O <=> 5-Deoxy-D-glucuronate (R08603, EC 3.7.1.22). Catalysed by 3D-(3,5/4)-trihydroxycyclohexane-1,2-dione acylhydrolase (decyclizing): iolD (RlegWSM1455_05715).
5-Deoxy-D-glucuronate <=> 2-Deoxy-5-keto-D-gluconic acid (R08503, EC 5.3.1.30). Catalysed by 5-deoxy-glucuronate isomerase: RlegWSM1455_33225, iolB (RlegWSM1455_05705).
2-Deoxy-5-keto-D-gluconic acid => 2-Deoxy-5-keto-D-gluconic acid 6-phosphate. 2-Deoxy-5-keto-D-gluconic acid + ATP <=> 2-Deoxy-5-keto-D-gluconic acid 6-phosphate + ADP (R05661, EC 2.7.1.92). Catalysed by 5-dehydro-2-deoxygluconokinase: iolC (RlegWSM1455_05720).
3-Oxopropanoate => Acetyl-CoA. 3-Oxopropanoate + CoA + NAD+ <=> Acetyl-CoA + CO2 + NADH + H+ (R00705, EC 1.2.1.18, 1.2.1.27). Catalysed by malonate-semialdehyde dehydrogenase (acetylating) / methylmalonate-semialdehyde dehydrogenase: RlegWSM1455_02020.
3-Oxopropanoate => Acetyl-CoA. 3-Oxopropanoate + CoA + NADP+ <=> Acetyl-CoA + CO2 + NADPH + H+ (R00706, EC 1.2.1.18). Catalysed by malonate-semialdehyde dehydrogenase (acetylating) / methylmalonate-semialdehyde dehydrogenase: RlegWSM1455_02020.
Glycerone phosphate => D-Glyceraldehyde 3-phosphate. D-Glyceraldehyde 3-phosphate <=> Glycerone phosphate (R01015, EC 5.3.1.1). Catalysed by triosephosphate isomerase (TIM): tpiA (RlegWSM1455_10295).
myo-Inositol 4-phosphate => myo-Inositol. myo-Inositol 4-phosphate + H2O <=> myo-Inositol + Orthophosphate (R01186, EC 3.1.3.25). Catalysed by myo-inositol-1(or 4)-monophosphatase: RlegWSM1455_17985, RlegWSM1455_32440, RlegWSM1455_32650, RlegWSM1455_02490.
1D-chiro-Inositol <=> 1-Keto-D-chiro-inositol. 1D-chiro-Inositol + NAD+ <=> 1-Keto-D-chiro-inositol + NADH + H+ (R09951, EC 1.1.1.369). Catalysed by myo-inositol 2-dehydrogenase / D-chiro-inositol 1-dehydrogenase: iolG, RlegWSM1455_24400.
1-Keto-D-chiro-inositol <=> 2,4,6/3,5-Pentahydroxycyclohexanone (R09952, EC 5.3.99.11). Catalysed by 2-keto-myo-inositol isomerase: RlegWSM1455_31565.
